# Fructose and mannose metabolism - Monoglobus pectinilyticus
KEGG pathway mpec00051
Organism: Monoglobus pectinilyticus (Prokaryotes > Bacteria > Clostridia > Monoglobus)
Projected from a reference pathway through KEGG orthologs, so not all of it need apply to this organism.
Only part of this genome's gene assignments is listed here.
Class: Metabolism > Carbohydrate metabolism

## Reactions
* D-Fructose 6-phosphate => D-Fructose 1,6-bisphosphate. ATP + D-Fructose 6-phosphate <=> ADP + D-Fructose 1,6-bisphosphate (R00756, EC 2.7.1.11). Catalysed by ATP-dependent phosphofructokinase / diphosphate-dependent phosphofructokinase: B9O19_01010, B9O19_01424, B9O19_01718.
* D-Fructose 1,6-bisphosphate => D-Fructose 6-phosphate. D-Fructose 1,6-bisphosphate + H2O <=> D-Fructose 6-phosphate + Orthophosphate (R00762, EC 3.1.3.11). Catalysed by fructose-1,6-bisphosphatase III: B9O19_00314.
* D-Fructose 6-phosphate <=> D-Fructose 1,6-bisphosphate. Diphosphate + D-Fructose 6-phosphate <=> Orthophosphate + D-Fructose 1,6-bisphosphate (R00764, EC 2.7.1.90). Catalysed by ATP-dependent phosphofructokinase / diphosphate-dependent phosphofructokinase: B9O19_01010, B9O19_01424, B9O19_01718.
* D-Fructose 1,6-bisphosphate <=> D-Glyceraldehyde 3-phosphate. D-Fructose 1,6-bisphosphate <=> Glycerone phosphate + D-Glyceraldehyde 3-phosphate (R01068, EC 4.1.2.13). Catalysed by fructose-bisphosphate aldolase, class II: B9O19_01898.
* D-Glyceraldehyde 3-phosphate <=> Glycerone phosphate (R01015, EC 5.3.1.1). Catalysed by triosephosphate isomerase (TIM): B9O19_01941.
* D-Fructose 1-phosphate <=> Glycerone phosphate + D-Glyceraldehyde (R02568, EC 4.1.2.13). Catalysed by fructose-bisphosphate aldolase, class II: B9O19_01898.
* D-Fructose 1-phosphate => D-Fructose 1,6-bisphosphate. ATP + D-Fructose 1-phosphate <=> ADP + D-Fructose 1,6-bisphosphate (R13203, EC 2.7.1.56). Catalysed by 1-phosphofructokinase: B9O19_01605.
* D-Fructose => D-Fructose 1-phosphate. Protein N(pi)-phospho-L-histidine + D-Fructose <=> Protein histidine + D-Fructose 1-phosphate (R03232, EC 2.7.1.202). Catalysed by fructose PTS system EIIBC or EIIC component: B9O19_01606.
* D-Allose 6-phosphate <=> D-Allulose 6-phosphate (R09030, EC 5.3.1.6). Catalysed by ribose 5-phosphate isomerase B: B9O19_01126.
